# RNA biosynthesis > transcriptional regulation > AP2/ERF  transcription factor superfamily > transcription factor (APD1)

Organism: Capsicum annuum
Source: MapMan bin assignment (PLAZA 5.0)

Genes assigned to this bin (1):
- CAN.G5.40

Identifier: 15.5.7.4
Parent bin: RNA biosynthesis > transcriptional regulation > AP2/ERF  transcription factor superfamily
